RNA polymerase - Phyllobacterium zundukense
KEGG pathway pht03020
Organism: Phyllobacterium zundukense (Prokaryotes > Bacteria > Alphaproteobacteria > Phyllobacterium)
The steps and any description are KEGG's general ones. This genome's genes are matched to them by orthology.
Class: Genetic Information Processing > Transcription

Genes:
- BLM14_09590: DNA-directed RNA polymerase subunit beta [K03043; EC 2.7.7.6]
- BLM14_09585: DNA-directed RNA polymerase subunit beta' [K03046; EC 2.7.7.6]
- BLM14_09430: DNA-directed RNA polymerase subunit alpha [K03040; EC 2.7.7.6]
- BLM14_11650: DNA-directed RNA polymerase subunit omega [K03060; EC 2.7.7.6]
